A KEGG organism pathway
Organism: Mycolicibacter sinensis (Prokaryotes > Bacteria > Actinomycetota > Mycolicibacter)
The steps and any description are KEGG's general ones. This genome's genes are matched to them by orthology.

Reactions:
L-Tyrosine => L-Tyrosyl-tRNA(Tyr). ATP + L-Tyrosine + tRNA(Tyr) <=> AMP + Diphosphate + L-Tyrosyl-tRNA(Tyr) (R02918, EC 6.1.1.1). Catalysed by tyrosyl-tRNA synthetase: tyrS (JDM601_1847).
L-Alanine => L-Alanyl-tRNA. ATP + L-Alanine + tRNA(Ala) <=> AMP + Diphosphate + L-Alanyl-tRNA (R03038, EC 6.1.1.7). Catalysed by alanyl-tRNA synthetase: alaS (JDM601_2341).
L-Arginine => L-Arginyl-tRNA(Arg). ATP + L-Arginine + tRNA(Arg) <=> AMP + Diphosphate + L-Arginyl-tRNA(Arg) (R03646, EC 6.1.1.19). Catalysed by arginyl-tRNA synthetase: argS (JDM601_1291).
L-Asparaginyl-tRNA(Asn) => L-Aspartyl-tRNA(Asn). L-Asparaginyl-tRNA(Asn) + L-Glutamate + Orthophosphate + ADP <=> L-Aspartyl-tRNA(Asn) + L-Glutamine + ATP + H2O (R04212, EC 6.3.5.6). Catalysed by aspartyl-tRNA(Asn)/glutamyl-tRNA(Gln) amidotransferase subunit A: JDM601_2702, gatA (JDM601_2734); aspartyl-tRNA(Asn)/glutamyl-tRNA(Gln) amidotransferase subunit B: gatB (JDM601_2728); aspartyl-tRNA(Asn)/glutamyl-tRNA(Gln) amidotransferase subunit C: gatC (JDM601_2735).
L-Cysteine => L-Cysteinyl-tRNA(Cys). ATP + L-Cysteine + tRNA(Cys) <=> AMP + Diphosphate + L-Cysteinyl-tRNA(Cys) (R03650, EC 6.1.1.16). Catalysed by cysteinyl-tRNA synthetase: cysS (JDM601_3871).
Glutaminyl-tRNA => L-Glutamyl-tRNA(Gln). Glutaminyl-tRNA + L-Glutamate + Orthophosphate + ADP <=> L-Glutamyl-tRNA(Gln) + L-Glutamine + ATP + H2O (R03905, EC 6.3.5.7). Catalysed by aspartyl-tRNA(Asn)/glutamyl-tRNA(Gln) amidotransferase subunit A: JDM601_2702, gatA; aspartyl-tRNA(Asn)/glutamyl-tRNA(Gln) amidotransferase subunit B: gatB; aspartyl-tRNA(Asn)/glutamyl-tRNA(Gln) amidotransferase subunit C: gatC.
Glycine => Glycyl-tRNA(Gly). ATP + Glycine + tRNA(Gly) <=> AMP + Diphosphate + Glycyl-tRNA(Gly) (R03654, EC 6.1.1.14). Catalysed by glycyl-tRNA synthetase: glyS (JDM601_1570).
L-Histidine => L-Histidyl-tRNA(His). ATP + L-Histidine + tRNA(His) <=> AMP + Diphosphate + L-Histidyl-tRNA(His) (R03655, EC 6.1.1.21). Catalysed by histidyl-tRNA synthetase: hisS (JDM601_2367).
L-Isoleucine => L-Isoleucyl-tRNA(Ile). ATP + L-Isoleucine + tRNA(Ile) <=> AMP + Diphosphate + L-Isoleucyl-tRNA(Ile) (R03656, EC 6.1.1.5). Catalysed by isoleucyl-tRNA synthetase: ileS (JDM601_2190).
L-Leucine => L-Leucyl-tRNA. ATP + L-Leucine + tRNA(Leu) <=> AMP + Diphosphate + L-Leucyl-tRNA (R03657, EC 6.1.1.4). Catalysed by leucyl-tRNA synthetase: leuS (JDM601_4322).
L-Lysine => L-Lysyl-tRNA. ATP + L-Lysine + tRNA(Lys) <=> AMP + Diphosphate + L-Lysyl-tRNA (R03658, EC 6.1.1.6). Catalysed by lysyl-tRNA synthetase, class II: lysS (JDM601_3888).
L-Methionine => L-Methionyl-tRNA. ATP + L-Methionine + tRNA(Met) <=> AMP + Diphosphate + L-Methionyl-tRNA (R03659, EC 6.1.1.10). Catalysed by methionyl-tRNA synthetase: metS (JDM601_0963).
L-Methionyl-tRNA + 10-Formyltetrahydrofolate <=> Tetrahydrofolate + N-Formylmethionyl-tRNA (R03940, EC 2.1.2.9). Catalysed by methionyl-tRNA formyltransferase: fmt (JDM601_2292).
L-Phenylalanine => L-Phenylalanyl-tRNA(Phe). ATP + L-Phenylalanine + tRNA(Phe) <=> AMP + Diphosphate + L-Phenylalanyl-tRNA(Phe) (R03660, EC 6.1.1.20). Catalysed by phenylalanyl-tRNA synthetase alpha chain: pheS (JDM601_1827); phenylalanyl-tRNA synthetase beta chain: pheT (JDM601_1828).
L-Proline => L-Prolyl-tRNA(Pro). ATP + L-Proline + tRNA(Pro) <=> AMP + Diphosphate + L-Prolyl-tRNA(Pro) (R03661, EC 6.1.1.15). Catalysed by prolyl-tRNA synthetase: proS (JDM601_2569).
L-Serine => L-Seryl-tRNA(Ser). ATP + L-Serine + tRNA(Ser) <=> AMP + Diphosphate + L-Seryl-tRNA(Ser) (R03662, EC 6.1.1.11). Catalysed by seryl-tRNA synthetase: serS (JDM601_4143).
L-Threonine => L-Threonyl-tRNA(Thr). ATP + L-Threonine + tRNA(Thr) <=> AMP + Diphosphate + L-Threonyl-tRNA(Thr) (R03663, EC 6.1.1.3). Catalysed by threonyl-tRNA synthetase: thrS (JDM601_2397).
L-Tryptophan => L-Tryptophanyl-tRNA(Trp). ATP + L-Tryptophan + tRNA(Trp) <=> AMP + Diphosphate + L-Tryptophanyl-tRNA(Trp) (R03664, EC 6.1.1.2). Catalysed by tryptophanyl-tRNA synthetase: trpS (JDM601_3159).
L-Valine => L-Valyl-tRNA(Val). ATP + L-Valine + tRNA(Val) <=> AMP + Diphosphate + L-Valyl-tRNA(Val) (R03665, EC 6.1.1.9). Catalysed by valyl-tRNA synthetase: valS (JDM601_1459).
L-Aspartate => L-Aspartyl-tRNA(Asp). tRNA(Asp) + L-Aspartate + ATP <=> L-Aspartyl-tRNA(Asp) + Diphosphate + AMP (R05577, EC 6.1.1.12). Catalysed by aspartyl-tRNA synthetase: aspS (JDM601_2355).
L-Glutamate => L-Glutamyl-tRNA(Glu). tRNA(Glu) + L-Glutamate + ATP <=> L-Glutamyl-tRNA(Glu) + Diphosphate + AMP (R05578, EC 6.1.1.17). Catalysed by glutamyl-tRNA synthetase: gltX (JDM601_2694).
L-Serine => L-Seryl-tRNA(Sec). ATP + L-Serine + tRNA(Sec) <=> AMP + Diphosphate + L-Seryl-tRNA(Sec) (R08218, EC 6.1.1.11). Catalysed by seryl-tRNA synthetase: serS.
L-Seryl-tRNA(Sec) => L-Selenocysteinyl-tRNA(Sec). L-Seryl-tRNA(Sec) + Selenophosphoric acid <=> L-Selenocysteinyl-tRNA(Sec) + Orthophosphate (R08219, EC 2.9.1.1). Catalysed by L-seryl-tRNA(Ser) seleniumtransferase: selA (JDM601_0267).

Other genes on the map:
JDM601_tRNA02: tRNA-Ala [K14218]
JDM601_tRNA15: tRNA-Ala [K14218]
JDM601_tRNA37: tRNA-Ala [K14218]
JDM601_tRNA14: tRNA-Arg [K14219]
JDM601_tRNA18: tRNA-Arg [K14219]
JDM601_tRNA22: tRNA-Arg [K14219]
JDM601_tRNA44: tRNA-Arg [K14219]
JDM601_tRNA25: tRNA-Asn [K14220]
JDM601_tRNA12: tRNA-Asp [K14221]
JDM601_tRNA33: tRNA-Cys [K14222]
JDM601_tRNA16: tRNA-Gln [K14223]
JDM601_tRNA36: tRNA-Gln [K14223]
JDM601_tRNA11: tRNA-Glu [K14224]
JDM601_tRNA35: tRNA-Glu [K14224]
JDM601_tRNA05: tRNA-Gly [K14225]
JDM601_tRNA23: tRNA-Gly [K14225]
JDM601_tRNA32: tRNA-Gly [K14225]
JDM601_tRNA21: tRNA-His [K14226]
JDM601_tRNA01: tRNA-Ile [K14227]
JDM601_tRNA03: tRNA-Leu [K14228]
JDM601_tRNA17: tRNA-Leu [K14228]
JDM601_tRNA19: tRNA-Leu [K14228]
JDM601_tRNA28: tRNA-Leu [K14228]
JDM601_tRNA30: tRNA-Leu [K14228]
JDM601_tRNA10: tRNA-Lys [K14229]
JDM601_tRNA20: tRNA-Lys [K14229]
JDM601_tRNA08: tRNA-Met [K14230]
JDM601_tRNA26: tRNA-Met [K14230]
JDM601_tRNA38: tRNA-Met [K14230]
JDM601_tRNA13: tRNA-Phe [K14231]
JDM601_tRNA24: tRNA-Pro [K14232]
JDM601_tRNA29: tRNA-Pro [K14232]
JDM601_tRNA41: tRNA-Pro [K14232]
JDM601_tRNA42: tRNA-Ser [K14233]
JDM601_tRNA43: tRNA-Ser [K14233]
JDM601_tRNA45: tRNA-Ser [K14233]
JDM601_tRNA46: tRNA-Ser [K14233]
JDM601_tRNA07: tRNA-Thr [K14234]
JDM601_tRNA39: tRNA-Thr [K14234]
JDM601_tRNA40: tRNA-Thr [K14234]
JDM601_tRNA09: tRNA-Trp [K14235]
JDM601_tRNA06: tRNA-Tyr [K14236]
JDM601_tRNA27: tRNA-Val [K14237]
JDM601_tRNA31: tRNA-Val [K14237]
JDM601_tRNA34: tRNA-Val [K14237]
JDM601_tRNA04: tRNA-Ser [K14238]

This pathway is Aminoacyl-tRNA biosynthesis - Mycolicibacter sinensis.
KEGG pathway mjd00970
Class: Genetic Information Processing > Translation
